Glycine, serine and threonine metabolism in Kroppenstedtia pulmonis
Subsystem of 1380685.3 (emmamglass/ProbioticsAndWomensHealth), a genome-scale metabolic model of Kroppenstedtia pulmonis. It holds 36 reactions and 56 genes.
The model file names no subsystems; reactions are grouped by the subsystem or pathway that their identifiers have in BiGG, VMH, KEGG or MetaCyc, so a group may be only a fragment of its pathway.
Identifiers like kpul:GXN76_13065 are KEGG genes, often of other species, which seem to stand in for this genome's matching genes.

1. Homoserine Dehydrogenase (rxn27933_c), EC 1.1.1.3
   L-Homoserine + NAD <=> L-Aspartate4-semialdehyde + NADH + H+  (cytosol)
   Genes: kpul:GXN76_13065 or kpul:GXN76_11625 or kpul:GXN76_06245

2. Homoserine Dehydrogenase (rxn27932_c), EC 1.1.1.3
   NADP + L-Homoserine <=> NADPH + H+ + L-Aspartate4-semialdehyde  (cytosol)
   Genes: kpul:GXN76_13065 or kpul:GXN76_11625 or kpul:GXN76_06245

3. L-2,4-diaminobutyrate:2-oxoglutarate 4-aminotransferase (rxn04786_c), EC 2.6.1.-, 2.6.1.76
   L-Glutamate + L-Aspartate4-semialdehyde <=> 2-Oxoglutarate + L-2,4-Diaminobutyrate  (cytosol)
   Genes: pbh:AAW51_2718 or kpul:GXN76_11675

4. Glycine Transaminase (rxn35212_c), EC 2.6.1.4, 2.6.1.44
   Glyoxalate + L-Glutamate <=> 2-Oxoglutarate + Glycine  (cytosol)
   Genes: nbr:O3I_010440

5. rxn07840 (rxn07840_c), EC 1.14.11.-, 1.14.11.55
   O2 + 2-Oxoglutarate + Ectoine => 5-Hydroxyectoine + CO2 + Succinate  (cytosol)
   Genes: kpul:GXN76_09075

6. Rxn0-5234.M.Chlamyexp.L-Allo-Threonine (rxn38981_c), EC 4.1.2.48, 4.1.2.49, 4.1.2.5
   L-Allothreonine <=> Acetaldehyde + Glycine  (cytosol)
   Genes: bbe:BBR47_51890

7. Threonine Aldolase (rxn35214_c), EC 4.1.2.5
   L-Threonine <=> Glycine + Acetaldehyde  (cytosol)
   Genes: bbe:BBR47_51890

8. Serine--Glyoxylate Aminotransferase (rxn33134_c), EC 2.6.1.45
   Glyoxalate + L-Serine <=> Hydroxypyruvate + Glycine  (cytosol)
   Genes: nbr:O3I_010440

9. 5,10-Methylenetetrahydrofolate:glycine hydroxymethyltransferase (rxn38130_c), EC 2.1.2.1
   L-Serine + Tetrahydrofolate <=> H2O + Glycine + 5-10-Methylenetetrahydrofolate  (cytosol)
   Genes: kpul:GXN76_15545 or aji:C0Z10_10315 or kpul:GXN76_13010

10. Glycine-Cleavage Complex (Lipoylprotein), Mitochondrial (rxn30384_c), EC 1.4.4.2
   Glycine + H+ + Lipoylprotein <=> CO2 + S-Aminomethyldihydrolipoylprotein  (cytosol)
   Genes: kpul:GXN76_06595 or kpul:GXN76_06600

11. S-Aminomethyldihydrolipoylprotein:(6S)-Tetrahydrofolate Aminomethyltransferase (Ammonia-Forming) (rxn06600_c), EC 2.1.2.10
   S-Aminomethyldihydrolipoylprotein + Tetrahydrofolate <=> NH3 + 5-10-Methylenetetrahydrofolate + Dihydrolipolprotein  (cytosol)
   Genes: kpul:GXN76_06590

12. dihydrolipoylprotein:NAD+ oxidoreductase (rxn30386_c), EC 1.8.1.4
   Dihydrolipolprotein + NAD <=> Lipoylprotein + NADH + H+  (cytosol)
   Genes: kpul:GXN76_02940 or kpul:GXN76_06970

13. Acetyl-Coa:Glycine C-Acetyltransferase (rxn35211_c), EC 2.3.1.29
   Acetyl-CoA + Glycine <=> CoA + L-2-Amino-acetoacetate  (cytosol)
   Genes: kpul:GXN76_08500

14. L-Threonine:NAD+ oxidoreductase (rxn33043_c), EC 1.1.1.103
   NAD + L-Threonine <=> L-2-Amino-acetoacetate + NADH + H+  (cytosol)
   Genes: kpul:GXN76_08505

15. Serine--Pyruvate Aminotransferase (rxn33642_c), EC 2.6.1.51
   Pyruvate + L-Serine <=> L-Alanine + Hydroxypyruvate  (cytosol)
   Genes: nbr:O3I_010440

16. D-Glycerate Dehydrogenase (rxn27943_c), EC 1.1.1.26, 1.1.1.29, 1.1.1.81
   NAD + Glycerate <=> NADH + H+ + Hydroxypyruvate  (cytosol)
   Genes: kpul:GXN76_11975 or hlc:CHINAEXTREME09210

17. L-2,4-diaminobutyrate acetyltransferase (rxn04787_c), EC 2.3.1.178
   L-2,4-Diaminobutyrate + Acetyl-CoA => N-gamma-Acetyldiaminobutyrate + CoA + H+  (cytosol)
   Genes: kpul:GXN76_11670 or dlu:A6035_15035

18. Ectoine hydro-lyase (rxn04788_c), EC 4.2.1.108
   N-gamma-Acetyldiaminobutyrate <=> Ectoine + H2O  (cytosol)
   Genes: kpul:GXN76_11680

19. R09800 (rxn16641_c), EC 3.5.4.44
   H2O + Ectoine <=> (2S)-2-acetamido-4-aminobutanoate  (cytosol)
   Genes: boi:BLM15_05205 or hhd:HBHAL_4917 or kpul:GXN76_11640

20. N2-acetyl-L-2,4-diaminobutanoate amidohydrolase (rxn16642_c), EC 3.5.1.-, 3.5.1.125
   H2O + (2S)-2-acetamido-4-aminobutanoate <=> Acetate + L-2,4-Diaminobutyrate  (cytosol)
   Genes: daa:AKL17_0185

21. Aspartate-Semialdehyde Dehydrogenase (rxn33374_c), EC 1.2.1.11
   NADPH + H+ + 4-Phospho-L-aspartate <=> NADP + Phosphate + L-Aspartate4-semialdehyde  (cytosol)
   Genes: kpul:GXN76_08700 or kci:CKCE_0405

22. Tryptophan Synthase (rxn33994_c), EC 4.2.1.20
   L-Serine + Indoleglycerol phosphate <=> H2O + L-Tryptophan + Glyceraldehyde3-phosphate  (cytosol)
   Genes: kpul:GXN76_07515 or kpul:GXN76_07510 or kpul:GXN76_03095

23. Phosphoglycerate Dehydrogenase (rxn31801_c), EC 1.1.1.95
   3-Phosphoglycerate + NAD <=> 3-Phosphonooxypyruvate + NADH + H+  (cytosol)
   Genes: tro:trd_1777 or kpul:GXN76_11545 or kpul:GXN76_07270

24. Cdp-Diacylglycerol:L-Serine 3-Phosphatidyltransferase (rxn06044_c), EC 2.7.8.8
   CDP-diacylglycerol + L-Serine <=> CMP + ps_BS + H+  (cytosol)
   Genes: avc:NCTC10951_02632 or kpul:GXN76_15005 or tme:Tmel_0872

25. ATP:L-homoserine O-phosphotransferase (rxn38153_c), EC 2.7.1.39
   ATP + L-Homoserine => O-Phospho-L-homoserine + ADP + H+  (cytosol)
   Genes: this:HZT40_22850 or kpul:GXN76_06255 or ccro:CMC5_015020

26. O-Phospho-L-homoserine phospho-lyase (adding water) (rxn31088_c), EC 4.2.3.1, 4.2.99.2
   H2O + O-Phospho-L-homoserine => Phosphate + L-Threonine  (cytosol)
   Genes: kpul:GXN76_11350 or kpul:GXN76_09500 or kpul:GXN76_06250

27. L-serine dehydratase (rxn30143_c), EC 4.3.1.19
   L-Threonine => NH3 + 2-Oxobutyrate  (cytosol)
   Genes: sus:Acid_7506 or pbf:CFX0092_A0351 or kpul:GXN76_09560

28. L-Serine Ammonia-Lyase (rxn32961_c), EC 4.2.1.13, 4.3.1.17, 4.3.1.19
   L-Serine => NH3 + Pyruvate  (cytosol)
   Genes: kpul:GXN76_13000 or sus:Acid_7506 or pbf:CFX0092_A0351 or kpul:GXN76_09560 or kpul:GXN76_13005

29. Aspartate Kinase (rxn27724_c), EC 2.7.2.4
   ATP + L-Aspartate <=> 4-Phospho-L-aspartate + ADP  (cytosol)
   Genes: kpul:GXN76_08695 or kpul:GXN76_05805

30. Cystathionine gamma-lyase (rxn33507_c), EC 4.4.1.1
   H2O + Cystathionine => NH3 + L-Cysteine + 2-Oxobutyrate  (cytosol)
   Genes: kpul:GXN76_04270

31. L-Serine Hydro-Lyase (Adding Hydrogen Sulfide, L-Cysteine-Forming) (rxn05909_c), EC 4.2.1.22
   L-Serine + H+ + H2S <=> H2O + L-Cysteine  (cytosol)
   Genes: caby:Cabys_2929

32. Creatine amidinohydrolase (rxn01142_c), EC 3.5.3.3
   Creatine + H2O => Sarcosine + Urea  (cytosol)
   Genes: mamo:A6B35_32655

33. R08557 (rxn38398_c), EC 1.1.1.1
   NAD + Choline <=> NADH + H+ + Betaine aldehyde  (cytosol)
   Genes: kpul:GXN76_06570

34. Betaine-Aldehyde Dehydrogenase (rxn27728_c), EC 1.2.1.8
   Betaine aldehyde + H2O + NAD <=> BET + NADH + 2 H+  (cytosol)
   Genes: kpul:GXN76_06565

35. P-Cumic Alcohol:Nadp+ Oxidoreductase (rxn33145_c), EC 1.2.1.8
   H2O + NADP + Betaine aldehyde <=> NADPH + 2 H+ + BET  (cytosol)
   Genes: kpul:GXN76_06565

36. CYSTATHIONINE-BETA-SYNTHASE-RXN (rxn30635_c), EC 4.2.1.22
   L-Serine + Homocysteine <=> H2O + (2R)-2-azaniumyl-4-{[(2R)-2-azaniumyl-2-carboxylatoethyl]sulfanyl}butanoate  (cytosol)
   Genes: caby:Cabys_2929

Genes: kpul:GXN76_11680, kpul:GXN76_13065, kpul:GXN76_11625, kpul:GXN76_06245, bbe:BBR47_51890, kpul:GXN76_07515, kpul:GXN76_07510, kpul:GXN76_03095, tro:trd_1777, kpul:GXN76_11545, kpul:GXN76_07270, avc:NCTC10951_02632, kpul:GXN76_15005, tme:Tmel_0872, nbr:O3I_010440, kpul:GXN76_15545, aji:C0Z10_10315, kpul:GXN76_13010, this:HZT40_22850, kpul:GXN76_06255, ccro:CMC5_015020, kpul:GXN76_11350, kpul:GXN76_09500, kpul:GXN76_06250, kpul:GXN76_13000, sus:Acid_7506, pbf:CFX0092_A0351, kpul:GXN76_09560, kpul:GXN76_13005, kpul:GXN76_02940, kpul:GXN76_06970, kpul:GXN76_09075, kpul:GXN76_06590, boi:BLM15_05205, hhd:HBHAL_4917, kpul:GXN76_11640, kpul:GXN76_08695, kpul:GXN76_05805, kpul:GXN76_04270, kpul:GXN76_06565, kpul:GXN76_11670, dlu:A6035_15035, pbh:AAW51_2718, kpul:GXN76_11675, mamo:A6B35_32655, kpul:GXN76_06595, kpul:GXN76_06600, daa:AKL17_0185, kpul:GXN76_11975, hlc:CHINAEXTREME09210, kpul:GXN76_06570, kpul:GXN76_08700, kci:CKCE_0405, caby:Cabys_2929, kpul:GXN76_08505, kpul:GXN76_08500